D-ribose degradation in Nostoc punctiforme PCC 73102

Class: Carbohydrate metabolism. Proteins placed by automatic annotation (unreviewed entries).

Sub-pathway: D-ribose 5-phosphate from beta-D-ribopyranose
Step 2 of 2: ribokinase (EC 2.7.1.15). Genes: rbsK (Npun_R2732, B2IUG3)
  D-ribose + ATP = D-ribose 5-phosphate + ADP + H(+) [RHEA:13697]
